Selenocysteinyl-tRNA(Sec) biosynthesis in Desulfovibrio piger

Class: Aminoacyl-tRNA biosynthesis. Proteins placed by automatic annotation (unreviewed entries).

Sub-pathway: L-seryl-tRNA(Sec) from L-serine and tRNA(Sec)
Step 1 of 1: serine--tRNA ligase (EC 6.1.1.11). Genes: serS (DESPIGER_1895, A0A1K1LG80)
  tRNA(Ser) + L-serine + ATP = L-seryl-tRNA(Ser) + AMP + diphosphate + H(+) [RHEA:12292]
  tRNA(Sec) + L-serine + ATP = L-seryl-tRNA(Sec) + AMP + diphosphate + H(+) [RHEA:42580]

Sub-pathway: selenocysteinyl-tRNA(Sec) from L-seryl-tRNA(Sec) (bacterial route)
Step 1 of 1: L-seryl-tRNA(Sec) selenium transferase (EC 2.9.1.1). Genes: selA (DESPIGER_0007, A0A1K1LB32)
  L-seryl-tRNA(Sec) + selenophosphate + H(+) = L-selenocysteinyl-tRNA(Sec) + phosphate [RHEA:22728]
